Organism: Streptomyces pacificus. Proteins placed by automatic annotation (unreviewed entries).

Other members. Genes: SCWH03_20910 (A0A6A0ASD9)

Pathway: glycosylphosphatidylinositol-anchor biosynthesis (glycolipid biosynthesis) in Streptomyces pacificus.
